# Redox homeostasis > ascorbate-based redox regulation > ascorbate metabolism

Organism: Fragaria vesca
Source: MapMan bin assignment (PLAZA 5.0)

Redox homeostasis > ascorbate-based redox regulation > ascorbate metabolism > L-galactose biosynthesis pathway (13):
FvH4_2g02330, FvH4_6g25110, FvH4_4g27370, FvH4_4g27070, FvH4_3g00781, FvH4_2g35130, FvH4_7g13630, FvH4_3g23310, FvH4_5g21090, FvH4_7g23380, FvH4_6g02980, FvH4_4g07120, FvH4_7g13380

Redox homeostasis > ascorbate-based redox regulation > ascorbate metabolism > L-gulose and D-gluconorate biosynthesis pathways (3):
- FvH4_2g35870
- FvH4_7g17510
- FvH4_7g17511

Redox homeostasis > ascorbate-based redox regulation > ascorbate metabolism > ascorbate transporter (2):
FvH4_3g38280 FvH4_7g14470

Identifier: 10.5.6
Parent bin: Redox homeostasis > ascorbate-based redox regulation
Child terms with annotated genes: Redox homeostasis > ascorbate-based redox regulation > ascorbate metabolism > L-galactose biosynthesis pathway (13); Redox homeostasis > ascorbate-based redox regulation > ascorbate metabolism > L-gulose and D-gluconorate biosynthesis pathways (3); Redox homeostasis > ascorbate-based redox regulation > ascorbate metabolism > ascorbate transporter (2)
